Lipoprotein biosynthesis (signal peptide cleavage) in Marivivens niveibacter

Class: Protein modification. Proteins placed by automatic annotation (unreviewed entries).

Other members. Genes: lspA (BVC71_06585, A0A251WYR3)
